CDP-diacylglycerol biosynthesis in Stenotrophomonas humi

Class: Phospholipid metabolism. Proteins placed by automatic annotation (unreviewed entries).

Sub-pathway: CDP-diacylglycerol from sn-glycerol 3-phosphate
Step 1 of 3: glycerol-3-phosphate 1-O-acyltransferase (EC 2.3.1.15). Genes: plsB (ABB26_13220, A0A0R0C1E5)
  sn-glycerol 3-phosphate + an acyl-CoA = a 1-acyl-sn-glycero-3-phosphate + CoA [RHEA:15325]
Step 3 of 3: phosphatidate cytidylyltransferase (EC 2.7.7.41). Genes: ABB26_13520 (A0A0R0CC71)
  a 1,2-diacyl-sn-glycero-3-phosphate + CTP + H(+) = a CDP-1,2-diacyl-sn-glycerol + diphosphate [RHEA:16229]
